Organism: Peribacillus asahii. Proteins placed by automatic annotation (unreviewed entries).

Sub-pathway: GMP from XMP (L-Gln route)
Step 1 of 1: GMP synthase (glutamine-hydrolyzing) (EC 6.3.5.2). Genes: guaA (D1953_16880, A0A398B4X4)
  XMP + L-glutamine + ATP + H2O = GMP + L-glutamate + AMP + diphosphate + 2 H(+) [RHEA:11680]

Pathway: GMP biosynthesis (purine metabolism) in Peribacillus asahii.
